Heme O biosynthesis in Fulvivirga imtechensis AK7

Class: Porphyrin-containing compound metabolism. Proteins placed by automatic annotation (unreviewed entries).

Sub-pathway: heme O from protoheme
Step 1 of 1: heme o synthase (EC 2.5.1.141). Genes: ctaB (C900_03272, L8JU68)
  heme b + (2E,6E)-farnesyl diphosphate + H2O = Fe(II)-heme o + diphosphate [RHEA:28070]
